L-histidine degradation into L-glutamate in Streptomyces chartreusis NRRL 3882

Class: Amino-acid degradation. Proteins placed by automatic annotation (unreviewed entries).

Sub-pathway: N-formimidoyl-L-glutamate from L-histidine
Step 1 of 3: histidine ammonia-lyase (EC 4.3.1.3). Genes: hutH (SCNRRL3882_2943, A0A2N9B802)
  L-histidine = trans-urocanate + NH4(+) [RHEA:21232]
Step 2 of 3: urocanate hydratase (EC 4.2.1.49). Genes: hutU (SCNRRL3882_4794, A0A2N9BD93)
  4-imidazolone-5-propanoate = trans-urocanate + H2O [RHEA:13101]
Step 3 of 3: imidazolonepropionase (EC 3.5.2.7). Genes: hutI (SCNRRL3882_4797, A0A2N9BDB0)
  4-imidazolone-5-propanoate + H2O = N-formimidoyl-L-glutamate [RHEA:23660]
